Iron uptake and transport in root vascular system

Organism: Arachis duranensis
Source: Plant Reactome R-ADU-9025727; GO: iron ion transport (GO:0006826)

Inferred computationally, by protein orthology, from the curated rice pathway; names of forms and residue numbers follow that pathway's proteins.

Parent pathway: Response to iron deficiency

Steps (the source gives no order; links and order are inferred where one step's product is used by another), forming a cycle whose starting point here is arbitrary:

1. Fe(III)-DMA influx through YSL15 membrane transporter
Equation: Fe(III)-DMA [extracellular region] => Fe(III)-DMA [cytosol]
Where:
  Fe(III)-DMA = complex of 2'-deoxymugineic acid, Fe3+
Next: step 2

2. Export of Fe(III)-DMA from xylem cell to extracellular space
Equation: Fe(III)-DMA [cytosol] => Fe(III)-DMA [extracellular region]
Next: step 1, step 3, step 4

3. Fe(III)-DMA influx through YSL16 membrane transporter
Equation: Fe(III)-DMA [extracellular region] => Fe(III)-DMA [cytosol]
Catalysed by: Homologues of YSL15 [plasma membrane], iron chelate transmembrane transporter activity
Where:
  Homologues of YSL15 = any of Aradu.NP2GP, Aradu.EX30Z
Next: step 2

4. Import of Fe(III)-DMA from extracellular space to phloem cell
Equation: Fe(III)-DMA [extracellular region] => Fe(III)-DMA [cytosol]
Next: step 2

5. Export of Fe(II)-NA from xylem cell to extracellular space
Equation: Fe(II)-NA [cytosol] => Fe(II)-NA [extracellular region]
Where:
  Fe(II)-NA = complex of nicotianamine, Fe2+
  nicotianamine = (S,S,S)-nicotianamine
Next: step 6

6. Import of Fe(II)-NA from extracelluar space to phloem cell
Equation: Fe(II)-NA [extracellular region] => Fe(II)-NA [cytosol]
Catalysed by: Homologues of YSL15 [plasma membrane], iron-nicotianamine transmembrane transporter activity
Next: step 5

7. DMA efflux mediated by TOM1
Equation: 2'-deoxymugineic acid [cytosol] => 2'-deoxymugineic acid [extracellular region]
Catalysed by: Homologues of TOM2 [plasma membrane], transmembrane transporter activity
Where:
  Homologues of TOM2 = any of Aradu.TRF59, Aradu.0A2BR

8. Fe(II) influx through IRT1 membrane transporter
Equation: Fe2+ [extracellular region] => Fe2+ [cytosol]

9. Fe(II) influx through IRT2 membrane transporter
Equation: Fe2+ [extracellular region] => Fe2+ [cytosol]
Catalysed by: Aradu.TP2YJ [plasma membrane], zinc ion transmembrane transporter activity

10. Fe(II) influx through NRAMP1 membrane transporter
Equation: Fe2+ [extracellular region] => Fe2+ [cytosol]
Catalysed by: Homologues of NRAMP1 [plasma membrane], iron ion transmembrane transporter activity
Where:
  Homologues of NRAMP1 = any of Aradu.I59LJ, Aradu.74IXL

11. Export of Fe(II) from xylem cell to extracellular space
Equation: Fe2+ [cytosol] => Fe2+ [extracellular region]

12. Import of Fe(II) from extracellular space to phloem cell
Equation: Fe2+ [extracellular region] => Fe2+ [cytosol]
Catalysed by: Homologues of IRT1 [plasma membrane], zinc ion transmembrane transporter activity
Where:
  Homologues of IRT1 = any of Aradu.ULX7G, Aradu.1P1D6, Aradu.F0D6Z, Aradu.CX8YW, Aradu.9T8AF

13. DMA efflux mediated by TOM2
Equation: 2'-deoxymugineic acid [cytosol] => 2'-deoxymugineic acid [extracellular region]
Catalysed by: Homologues of TOM2 [plasma membrane], transmembrane transporter activity

Genes (12): Aradu.0A2BR, Aradu.1P1D6, Aradu.74IXL, Aradu.9T8AF, Aradu.CX8YW, Aradu.EX30Z, Aradu.F0D6Z, Aradu.I59LJ, Aradu.NP2GP, Aradu.TP2YJ, Aradu.TRF59, Aradu.ULX7G